EMBL GEMs Hyphomicrobium facile DSM 1565: Histidine metabolism
Organism: Hyphomicrobium facile DSM 1565
11 reactions and 14 genes.
The model file names no subsystems; reactions are grouped by the subsystem or pathway that their identifiers have in BiGG, VMH, KEGG or MetaCyc, so a group may be only a fragment of its pathway.

- H2O + N-Formyl-L-glutamate => Formate + L-Glutamate + 2 H+ in the cytosol. N-Formyl-L-glutamate amidohydrolase (EC 3.5.1.68), encoded by WP_092863939.1.
- L-Glutamate + 3-(Imidazol-4-yl)-2-oxopropyl phosphate => 2-Oxoglutarate + L-Histidinol phosphate in the cytosol. Histidinol-phosphate transaminase (EC 2.6.1.9), encoded by WP_092865140.1 or WP_092869093.1.
- H2O + L-Histidinol phosphate => L-Histidinol + Phosphate in the cytosol. Histidinol-phosphatase (EC 3.1.3.15), encoded by WP_092866178.1 or WP_092868827.1.
- H2O + L-Histidinol + 2 NAD+ => 3 H+ + L-Histidine + 2 NADH in the cytosol. Histidinol dehydrogenase (EC 1.1.1.23), encoded by WP_092863716.1.
- ATP + Alpha-D-Ribose 5-phosphate <=> AMP + H+ + 5-Phospho-alpha-D-ribose 1-diphosphate in the cytosol. Phosphoribosylpyrophosphate synthetase (EC 2.7.6.1), encoded by WP_092866256.1.
- ATP + 5-Phospho-alpha-D-ribose 1-diphosphate => Diphosphate + 1-(5-Phosphoribosyl)-ATP in the cytosol. ATP phosphoribosyltransferase (EC 2.4.2.17), encoded by WP_092868037.1.
- H2O + 1-(5-Phosphoribosyl)-ATP => H+ + Diphosphate + 1-(5-Phosphoribosyl)-AMP in the cytosol. Phosphoribosyl-ATP pyrophosphatase (EC 3.6.1.31), encoded by WP_092868742.1 or WP_092869716.1.
- H2O + 1-(5-Phosphoribosyl)-AMP => 1-(5-Phosphoribosyl)-5-[(5-phosphoribosylamino)methylideneamino]imidazole-4-carboxamide in the cytosol. Phosphoribosyl-AMP cyclohydrolase (EC 3.5.4.19), encoded by WP_092868742.1 or WP_092869716.1.
- 1-(5-Phosphoribosyl)-5-[(5-phosphoribosylamino)methylideneamino]imidazole-4-carboxamide <=> 5-[(5-phospho-1-deoxyribulos-1-ylamino)methylideneamino]-1-(5-phosphoribosyl)imidazole-4-carboxamide in the cytosol. 1-(5-phosphoribosyl)-5-[(5-phosphoribosylamino)methylideneamino)imidazole-4-carboxamide isomerase (EC 5.3.1.16), encoded by WP_092869165.1 or WP_092869383.1.
- L-Glutamine + 5-[(5-phospho-1-deoxyribulos-1-ylamino)methylideneamino]-1-(5-phosphoribosyl)imidazole-4-carboxamide => 5-Amino-1-(5-Phospho-D-ribosyl)imidazole-4-carboxamide + D-erythro-1-(Imidazol-4-yl)glycerol 3-phosphate + L-Glutamate + H+ in the cytosol. Imidazole-glycerol-3-phosphate synthase (EC 4.1.3.-), encoded by WP_092868828.1 and WP_092868835.1.
- D-erythro-1-(Imidazol-4-yl)glycerol 3-phosphate => H2O + 3-(Imidazol-4-yl)-2-oxopropyl phosphate in the cytosol. Imidazoleglycerol-phosphate dehydratase (EC 4.2.1.19), encoded by WP_092868827.1.